SLC20A1: predicted functional interactions
Reactome functional interaction network. Organism: Homo sapiens.

SLC20A1 has a predicted functional interaction (classifier score) with SLC20A2 (0.89).